Organism: Tarenaya hassleriana
Source: MapMan bin assignment (PLAZA 5.0)

Genes assigned to this bin (1):
- THA.LOC104798414

MapMan bin: External stimuli response > pathogen > defense mechanisms > systemic acquired resistance (SAR) > regulatory protein (SNI1)
Identifier: 26.9.3.1.3
Parent bin: External stimuli response > pathogen > defense mechanisms > systemic acquired resistance (SAR)
